A KEGG organism pathway
Organism: Staphylococcus saprophyticus (Prokaryotes > Bacteria > Bacilli > Staphylococcus)
Projected from a reference pathway through KEGG orthologs, so not all of it need apply to this organism.

[Reactions]
  Succinate + Quinone => Fumarate + Hydroquinone. Quinone + Succinate <=> Hydroquinone + Fumarate (R02164, EC 1.3.5.1). Catalysed by succinate dehydrogenase flavoprotein subunit: SSP1647; succinate dehydrogenase iron-sulfur subunit: SSP1646; succinate dehydrogenase cytochrome b subunit: SSP1648.

[Other genes on the map]
  SSP1834: putative NADH dehydrogenase FAD-containing subunit [K03885; EC 1.6.5.9]
  SSP1673: putative polyprenyltransferase cytochrome oxidase assembly factor [K02257; EC 2.5.1.141]
  SSP1674: putative cytochrome aa3 controlling protein [K02259; EC 1.17.99.9]
  SSP1733: quinol oxidase polypeptide IV [K02829; EC 7.1.1.5]
  SSP1732: quinol oxidase polypeptide III [K02828; EC 7.1.1.5]
  SSP1731: quinol oxidase polypeptide I [K02827; EC 7.1.1.5]
  SSP1730: quinol oxidase polypeptide II [K02826; EC 7.1.1.5]
  SSP1705: cytochrome bd-type quinol oxidase subunit 1 [K00425; EC 7.1.1.7]
  SSP1704: cytochrome bd-type quinol oxidase subunit 2 [K00426; EC 7.1.1.7]
  SSP0779: F0F1-type ATP synthase alpha subunit [K02111; EC 7.1.2.2, 7.2.2.1]
  SSP0781: F0F1-type ATP synthase beta subunit [K02112; EC 7.1.2.2, 7.2.2.1]
  SSP0780: F0F1-type ATP synthase gamma subunit [K02115]
  SSP0778: F0F1-type ATP synthase delta subunit [K02113]
  SSP0782: F0F1-type ATP synthase epsilon subunit [K02114]
  SSP0775: F0F1-type ATP synthase a subunit [K02108]
  SSP0777: F0F1-type ATP synthase b subunit' [K02109]
  SSP0776: F0F1-type ATP synthase c subunit [K02110]
  SSP0872: manganese-dependent inorganic pyrophosphatase [K15986; EC 3.6.1.1]
  SSP0433: polyphosphate kinase [K00937; EC 2.7.4.1]

Name of this pathway: Oxidative phosphorylation - Staphylococcus saprophyticus
KEGG pathway ssp00190
Class: Metabolism > Energy metabolism

[Modules complete in this genome]
  Cytochrome aa3-600 menaquinol oxidase (M00416)
  F-type ATPase, prokaryotes and chloroplasts (M00157)
